Organism: Jezberella montanilacus. Proteins placed by automatic annotation (unreviewed entries).

Member: 6-carboxytetrahydropterin synthase (EC 4.1.2.50). Genes: BCM14_3033 (A0A2T0XAY7), BCM14_1920 (A0A2T0XF00)
  7,8-dihydroneopterin 3'-triphosphate + H2O = 6-carboxy-5,6,7,8-tetrahydropterin + triphosphate + acetaldehyde + 2 H(+) [RHEA:27966]
Member: 7-carboxy-7-deazaguanine synthase (EC 4.3.99.3). Genes: queE (BCM14_3034, A0A2T0XB34)
  6-carboxy-5,6,7,8-tetrahydropterin + H(+) = 7-carboxy-7-carbaguanine + NH4(+) [RHEA:27974]
Member: 7-cyano-7-deazaguanine synthase (EC 6.3.4.20). Genes: queC (BCM14_3032, A0A2T0XAY5)
  7-carboxy-7-carbaguanine + NH4(+) + 2 ATP = 7-cyano-7-carbaguanine + 2 AMP + 2 diphosphate + 2 H(+) [RHEA:27982]

Pathway: 7-cyano-7-deazaguanine biosynthesis (purine metabolism) in Jezberella montanilacus.
